# RNA degradation - Companilactobacillus alimentarius
KEGG pathway lali03018
Organism: Companilactobacillus alimentarius (Prokaryotes > Bacteria > Bacilli > Companilactobacillus)
Genes are placed on KEGG's reference pathway by orthology. The organism may not use every step.
Class: Genetic Information Processing > Folding, sorting and degradation

## Genes
LA20249_04850: phosphopyruvate hydratase [K01689; EC 4.2.1.11]
LA20249_04825: ribonuclease R [K12573; EC 3.1.13.1]
LA20249_06240: ATP-dependent RNA helicase [K05592; EC 5.6.2.7]
LA20249_02610: ATP-dependent DNA helicase RecQ [K03654; EC 5.6.2.4]
LA20249_05105: ribonuclease Y [K18682; EC 3.1.-.-]
LA20249_01755: ribonuclease J [K12574; EC 3.1.-.-]
LA20249_01860: RNase J family beta-CASP ribonuclease [K12574; EC 3.1.-.-]
LA20249_02315: 6-phosphofructokinase [K00850; EC 2.7.1.11]
LA20249_03750: molecular chaperone DnaK [K04043]
LA20249_11170: chaperonin GroL [K04077; EC 5.6.1.7]
LA20249_08730: polyphosphate kinase 1 [K00937; EC 2.7.4.1]
